A KEGG organism pathway
Organism: Vreelandella sp. SM1641 (Prokaryotes > Bacteria > other Gammaproteobacteria > Vreelandella)
Derived from the reference map by orthology, which does not show that the pathway is active here.

## Reaction sequence 1
1. Nitrate => Nitrite. Nitrite + Acceptor + H2O <=> Nitrate + Reduced acceptor (R00798, EC 1.7.99.-). Catalysed by nitrate reductase / nitrite oxidoreductase, alpha subunit: V8F66_10330; nitrate reductase / nitrite oxidoreductase, beta subunit: narH (V8F66_10335); assimilatory nitrate reductase catalytic subunit: V8F66_04860; nitrate reductase gamma subunit: narI (V8F66_10345). Alternatively: Nitrate + Hydroquinone <=> Nitrite + Quinone + H2O (R09497, EC 1.7.5.1). Catalysed by nitrate reductase / nitrite oxidoreductase, alpha subunit: V8F66_10330; nitrate reductase / nitrite oxidoreductase, beta subunit: narH; nitrate reductase gamma subunit: narI.
2. Nitrite => Ammonia. Ammonia + 3 NAD+ + 2 H2O <=> Nitrite + 3 NADH + 3 H+ (R00787, EC 1.7.1.15, 1.7.1.4). Catalysed by nitrite reductase (NADH) large subunit: nirB (V8F66_04850); nitrite reductase (NADH) small subunit: nirD (V8F66_04845); nitrite reductase [NAD(P)H] large subunit: V8F66_04855.

## Further reactions
- Nitrite => Ammonia. Ammonia + 3 NADP+ + 2 H2O <=> Nitrite + 3 NADPH + 3 H+ (R00789, EC 1.7.1.4). Catalysed by nitrite reductase [NAD(P)H] large subunit: V8F66_04855.
- Carbamoyl phosphate => Carbamate. ATP + Carbamate <=> ADP + Carbamoyl phosphate (R01395, EC 2.7.2.2). Catalysed by carbamate kinase: arcC (V8F66_14770).
- Ammonia => L-Glutamine. ATP + L-Glutamate + Ammonia <=> ADP + Orthophosphate + L-Glutamine (R00253, EC 6.3.1.2). Catalysed by glutamine synthetase: glnA (V8F66_01015).
- L-Glutamate <=> Ammonia. L-Glutamate + NAD+ + H2O <=> 2-Oxoglutarate + Ammonia + NADH + H+ (R00243, EC 1.4.1.2). Catalysed by glutamate dehydrogenase: V8F66_06215.
- L-Glutamate <=> Ammonia. L-Glutamate + NADP+ + H2O <=> 2-Oxoglutarate + Ammonia + NADPH + H+ (R00248, EC 1.4.1.13, 1.4.1.4). Catalysed by glutamate dehydrogenase (NADP+): gdhA (V8F66_19615); glutamate synthase (NADPH) large chain: gltB (V8F66_03585); glutamate synthase (NADPH) small chain: V8F66_03590.
- L-Glutamine => L-Glutamate. 2 L-Glutamate + NADP+ <=> L-Glutamine + 2-Oxoglutarate + NADPH + H+ (R00114, EC 1.4.1.13). Catalysed by glutamate synthase (NADPH) large chain: gltB; glutamate synthase (NADPH) small chain: V8F66_03590.
- CO2 => HCO3-. HCO3- + H+ <=> CO2 + H2O (R10092, EC 4.2.1.1). Catalysed by carbonic anhydrase: can (V8F66_10755).
- HCO3- + Cyanate => Carbamate. Cyanate + H+ + HCO3- <=> CO2 + Carbamate (R03546, EC 4.2.1.104). Catalysed by cyanate lyase: cynS (V8F66_05730).
- 2-Nitropropane => Nitrite. Ethylnitronate + Oxygen + Reduced FMN <=> Acetaldehyde + Nitrite + FMN + H2O (R00025, EC 1.13.12.16). Catalysed by nitronate monooxygenase: V8F66_11245.
- Formamide => Ammonia + Formate. Formamide + H2O <=> Formate + Ammonia (R00524, EC 3.5.1.49). Catalysed by formamidase: fmdA (V8F66_20190).

## Other genes on the map
- V8F66_04965: MFS transporter [K02575]
- V8F66_10275: MFS transporter [K02575]
- V8F66_10285: antiporter [K02575]

Name of this pathway: Nitrogen metabolism - Vreelandella sp. SM1641
KEGG pathway vrs00910
Class: Metabolism > Energy metabolism

The biological process of the nitrogen cycle is a complex interplay among different microorganisms catalyzing different reactions, where nitrogen is found in various oxidation states ranging from +5 in nitrate to -3 in ammonia. The core nitrogen cycle involves four reduction pathways and two oxidation pathways. Nitrogen fixation is the process of reducing atmospheric molecular nitrogen to ammonia, a biologically useful reduced form incorporated into amino acids and other vital compounds. The ability of fixing atmospheric nitrogen by the nitrogenase enzyme complex is present in restricted prokaryotes (diazotrophs). The other reduction pathways are assimilatory nitrate reduction and dissimilatory nitrate reduction both for conversion to ammonia, and denitrification. Denitrification is a respiration in which nitrate or nitrite is reduced as a terminal electron acceptor under low oxygen or anoxic conditions, producing gaseous nitrogen compounds (N2, NO and N2O) to the atmosphere. The two oxidation pathways are nitrification and anaerobic ammonium oxidation (anammox). Nitrification is the oxidation of ammonia (NH3) with oxygen into nitrite followed by the oxidation of nitrite into nitrate. The first step is performed by ammonia-oxidizing microorganisms (e.g., Nitrosomonas and Nitrosococcus) and the second step by nitrite-oxidizing microorganisms (e.g., Nitrobacter). Anammox is a biochemical process of oxidizing ammonium (NH4+) into dinitrogen gas (N2) using nitrite as an electron acceptor. It occurs in the anammoxosome, a membrane bound compartment inside the cytoplasm, of anammox bacteria (e.g., Planctomycetes).

## Modules complete in this genome
- Dissimilatory nitrate reduction, nitrate => ammonia (M00530)
